AGORA2 Pseudomonas otitidis LNU E 001: Reactions with no subsystem
Organism: Pseudomonas otitidis LNU E 001
1 reaction.

- 0.0079397 10-Formyltetrahydrofolate + 0.0079397 2-Demethylmenaquinone 8 + 0.0079397 5-Methyltetrahydrofolate + 0.0079397 acyl carrier protein + 0.0018061 Peptidoglycan polymer (n subunits) + 0.0079397 Adenosylcobalamin + 0.26756 L-alanine + 0.0079397 S-Adenosyl-L-methionine + 0.1934 L-arginine + 0.14833 L-asparagine + 0.14833 L-aspartate + 41.2914 ATP + 0.0079397 calcium(2+) + 0.0079397 Chloride + 0.0085871 cardiolipin (tetraoctadecanoyl, n-C18:0) + 0.0085871 cardiolipin (14-methyl-hexadecanoyl, anteiso-C17) + 0.0085871 cardiolipin (15-methyl-hexadecanoyl, iso-C17) + 0.0079397 Coenzyme A + 0.0079397 Co2+ + 0.025039 core oligosaccharide lipid A + 0.026124 CTP + 0.0079397 Cu2+ + 0.056954 L-cysteine + 0.0090279 dATP + 0.017841 dCTP + 0.017841 dGTP + DNA replication + 0.02504 dTDP-L-rhamnose + 0.0090279 dTTP + 0.0079397 Flavin adenine dinucleotide oxidized + 0.0079397 Fe2+ + 0.0079397 Fe3+ + 0.261 L-glutamine + 0.261 L-glutamate + 0.40933 Glycine + 0.0079397 Reduced glutathione + 0.042403 GTP + 41.257 proton + 0.081948 L-histidine + 0.27043 L-isoleucine + 0.0079397 potassium + 0.02504 KDO(2)-lipid IV(A) with laurate + 0.34746 L-leucine + 0.3237 L-lysine + 0.1135 L-methionine + 0.0079397 magnesium + 0.0079397 Mn2+ + 0.0079397 Menaquinone 8 + 0.0079397 Nicotinamide adenine dinucleotide + 0.0079397 Nicotinamide adenine dinucleotide phosphate + 0.0085871 phosphatidylethanolamine (dioctadecanoyl, n-C18:0) + 0.0085871 Phosphatidylethanolamine (14-methyl-hexadecanoyl, anteiso-C17) + 0.0085871 Phosphatidylethanolamine (15-methyl-hexadecanoyl, iso-C17) + 0.0085871 Phosphatidylglycerol (dioctadecanoyl, n-C18:0) + 0.0085871 Phosphatidylglycerol (14-methyl-hexadecanoyl, anteiso-C17) + 0.0085871 Phosphatidylglycerol (15-methyl-hexadecanoyl, iso-C17) + 0.17619 L-phenylalanine + 0.0079397 Protoheme + 0.16103 L-proline + Protein biosynthesis + 0.0079397 Putrescine + 0.0079397 Pyridoxal 5-phosphate + 0.0079397 Ubiquinone-8 + 0.0079397 Riboflavin + RNA transcription + 0.21675 L-serine + 0.0079397 Siroheme + 0.0079397 sulfate + 0.0079397 Spermidine + 0.0079397 5,6,7,8-Tetrahydrofolate + 0.0079397 Thiamine diphosphate + 0.18684 L-threonine + 0.054496 L-tryptophan + 0.11104 L-tyrosine + 0.0018061 Undecaprenyl diphosphate + 0.028225 UTP + 0.30772 L-valine + 0.0079397 Zinc → 0.0072242 Peptidoglycan polymer (n-1 subunits) + 41.257 ADP + 0.0079397 apoprotein + Produced biomass + 0.0079397 Cobinamide + 0.0079397 5,6-Dimethylbenzimidazole + 45.354 Water + 41.2491 hydrogenphosphate + 0.18488 Diphosphate in the cytoplasm. bio1, no gene assigned.